Organism: Lactuca sativa
Source: MapMan bin assignment (PLAZA 5.0)

Genes assigned to this bin (8):
Lsat_1_v5_gn_1_129821, Lsat_1_v5_gn_2_133560, Lsat_1_v5_gn_3_4860, Lsat_1_v5_gn_5_124161, Lsat_1_v5_gn_7_15740, Lsat_1_v5_gn_7_16701, Lsat_1_v5_gn_8_6281, Lsat_1_v5_gn_9_107121

MapMan bin: Solute transport > channels > anion channel (SLAC)
Identifier: 24.3.10
Parent bin: Solute transport > channels
